Organism: Candidatus Photodesmus katoptron Akat1. Proteins placed by automatic annotation (unreviewed entries).

Sub-pathway: isopentenyl diphosphate from 1-deoxy-D-xylulose 5-phosphate
Step 1 of 6: 1-deoxy-D-xylulose-5-phosphate reductoisomerase (EC 1.1.1.267). Genes: dxr (O1U_0387, S3DL94)
  2-C-methyl-D-erythritol 4-phosphate + NADP(+) = 1-deoxy-D-xylulose 5-phosphate + NADPH + H(+) [RHEA:13717]
Step 2 of 6: 2-C-methyl-D-erythritol 4-phosphate cytidylyltransferase (EC 2.7.7.60). Genes: ispD (O1U_0212, S3EHU8)
  2-C-methyl-D-erythritol 4-phosphate + CTP + H(+) = 4-CDP-2-C-methyl-D-erythritol + diphosphate [RHEA:13429]
Step 3 of 6: 4-(cytidine 5'-diphospho)-2-C-methyl-D-erythritol kinase (EC 2.7.1.148). Genes: ispE (O1U_0416, S3EIE1)
  4-CDP-2-C-methyl-D-erythritol + ATP = 4-CDP-2-C-methyl-D-erythritol 2-phosphate + ADP + H(+) [RHEA:18437]
Step 4 of 6: 2-C-methyl-D-erythritol 2,4-cyclodiphosphate synthase (EC 4.6.1.12). Genes: ispF (O1U_0211, S3DH24)
  4-CDP-2-C-methyl-D-erythritol 2-phosphate = 2-C-methyl-D-erythritol 2,4-cyclic diphosphate + CMP [RHEA:23864]
Step 5 of 6: (E)-4-hydroxy-3-methylbut-2-enyl-diphosphate synthase (flavodoxin) (EC 1.17.7.3). Genes: ispG (O1U_0644, S3DJN1)
  (2E)-4-hydroxy-3-methylbut-2-enyl diphosphate + oxidized [flavodoxin] + H2O + 2 H(+) = 2-C-methyl-D-erythritol 2,4-cyclic diphosphate + reduced [flavodoxin] [RHEA:43604]
Step 6 of 6: 4-hydroxy-3-methylbut-2-enyl diphosphate reductase (EC 1.17.7.4). Genes: ispH (O1U_0606, S3DZH0)
  isopentenyl diphosphate + 2 oxidized [2Fe-2S]-[ferredoxin] + H2O = (2E)-4-hydroxy-3-methylbut-2-enyl diphosphate + 2 reduced [2Fe-2S]-[ferredoxin] + 2 H(+) [RHEA:24488]
  dimethylallyl diphosphate + 2 oxidized [2Fe-2S]-[ferredoxin] + H2O = (2E)-4-hydroxy-3-methylbut-2-enyl diphosphate + 2 reduced [2Fe-2S]-[ferredoxin] + 2 H(+) [RHEA:24825]

Pathway: isopentenyl diphosphate biosynthesis via DXP pathway (isoprenoid biosynthesis) in Candidatus Photodesmus katoptron Akat1.
